Organism: Nitrospirillum iridis. Proteins placed by automatic annotation (unreviewed entries).

Sub-pathway: lipid IV(A) from (3R)-3-hydroxytetradecanoyl-[acyl-carrier-protein] and UDP-N-acetyl-alpha-D-glucosamine
Step 1 of 6: acyl-[acyl-carrier-protein]--UDP-N-acetylglucosamine O-acyltransferase (EC 2.3.1.129). Genes: lpxA (FHS74_000976, A0A7X0AWL8)
  a (3R)-hydroxyacyl-[ACP] + UDP-N-acetyl-alpha-D-glucosamine = a UDP-3-O-[(3R)-3-hydroxyacyl]-N-acetyl-alpha-D-glucosamine + holo-[ACP] [RHEA:67812]
Step 2 of 6: UDP-3-O-acyl-N-acetylglucosamine deacetylase (EC 3.5.1.108). Genes: lpxC (FHS74_000362, A0A7X0ATI4)
  a UDP-3-O-[(3R)-3-hydroxyacyl]-N-acetyl-alpha-D-glucosamine + H2O = a UDP-3-O-[(3R)-3-hydroxyacyl]-alpha-D-glucosamine + acetate [RHEA:67816]
Step 6 of 6: tetraacyldisaccharide 4'-kinase (EC 2.7.1.130). Genes: lpxK (FHS74_000105, A0A7X0ATT4)
  a lipid A disaccharide + ATP = a lipid IVA + ADP + H(+) [RHEA:67840]

Pathway: lipid IV(A) biosynthesis (glycolipid biosynthesis) in Nitrospirillum iridis.
